Methionine Metabolism in Corynebacterium mycetoides DSM 20632
Subsystem of EMBL GEMs Corynebacterium mycetoides DSM 20632, a genome-scale metabolic model of Corynebacterium mycetoides DSM 20632. It holds 14 reactions and 11 genes.
The model file names no subsystems; reactions are grouped by the subsystem or pathway that their identifiers have in BiGG, VMH, KEGG or MetaCyc, so a group may be only a fragment of its pathway.

1. Homoserine O trans acetylase (HSERTA), EC 2.3.1.31
   Acetyl-CoA + L-Homoserine <-> CoA + O Acetyl L homoserine  (cytosol)
   Genes: WP_092152267.1

2. O acetylhomoserine  thiol  lyase (AHSERL2), EC 2.5.1.49
   Hydrogen sulfide + O Acetyl L homoserine -> Acetate + H+ + L-Homocysteine  (cytosol)

3. Adenosylhomocysteinase (AHCi), EC 3.3.1.1
   S-Adenosyl-L-homocysteine + H2O <-> Adenosine + L-Homocysteine  (cytosol)
   Genes: WP_092151831.1

4. Cystathionine beta synthase (CYSTS), EC 4.2.1.22
   L-Homocysteine + L-Serine -> L-Cystathionine + H2O  (cytosol)
   Genes: WP_092148126.1

5. Cystathionine b-lyase (CYSTL), EC 4.4.1.8
   L-Cystathionine + H2O -> L-Homocysteine + Ammonium + Pyruvate  (cytosol)
   Genes: WP_092149767.1 or WP_092151730.1

6. Homocysteine S-methyltransferase (HCYSMT), EC 2.1.1.10
   S-Adenosyl-L-methionine + L-Homocysteine -> S-Adenosyl-L-homocysteine + H+ + L-Methionine  (cytosol)
   Genes: WP_092151440.1

7. S-adenosylhomocysteine nucleosidase (AHCYSNS), EC 3.2.2.9
   S-Adenosyl-L-homocysteine + H2O -> Adenine + S-Ribosyl-L-homocysteine  (cytosol)

8. Cytosine 5 methyltransferase (CYTOM), EC 2.1.1.37
   S-Adenosyl-L-methionine + Cytosine <-> S-Adenosyl-L-homocysteine + H+ + 5-Methylcytosine  (cytosol)

9. Methionine adenosyltransferase (METAT), EC 2.5.1.6
   ATP + H2O + L-Methionine -> S-Adenosyl-L-methionine + Phosphate + Diphosphate  (cytosol)
   Genes: WP_092148628.1

10. Methionine oxidation (spontaneous) (METOX1s)
   Hydrogen peroxide + L-Methionine -> H2O + L-Methionine Sulfoxide  (cytosol)
   Genes: none (spontaneous)

11. L-methionine-S-oxide reductase (METSOXR1), EC 1.8.4.14
   L-Methionine Sulfoxide + Reduced thioredoxin -> H2O + L-Methionine + Oxidized thioredoxin  (cytosol)
   Genes: (WP_092150681.1 and WP_092150780.1) or (WP_092150681.1 and WP_092150988.1)

12. Methionine oxidation 2 (spontaneous) (METOX2s)
   Hydrogen peroxide + L-Methionine -> H2O + L-methionine-R-sulfoxide  (cytosol)
   Genes: none (spontaneous)

13. L-methionine-R-sulfoxide reductase (METSOXR2), EC 1.8.4.14
   L-methionine-R-sulfoxide + Reduced thioredoxin -> H2O + L-Methionine + Oxidized thioredoxin  (cytosol)
   Genes: WP_092148796.1

14. Methionine synthase (METS), EC 2.1.1.13
   5-Methyltetrahydrofolate + L-Homocysteine -> H+ + L-Methionine + 5,6,7,8-Tetrahydrofolate  (cytosol)